Pyridoxal 5'-phosphate salvage in Algimonas arctica

Class: Cofactor metabolism. Proteins placed by automatic annotation (unreviewed entries).

Sub-pathway: pyridoxal 5'-phosphate from pyridoxine 5'-phosphate
Step 1 of 1: pyridoxal 5'-phosphate synthase (EC 1.4.3.5). Genes: pdxH (GCM10009069_15540, A0A8J3CSN7)
  pyridoxine 5'-phosphate + O2 = pyridoxal 5'-phosphate + H2O2 [RHEA:15149]
  pyridoxamine 5'-phosphate + O2 + H2O = pyridoxal 5'-phosphate + H2O2 + NH4(+) [RHEA:15817]
